Vitamins and Cofactor Biosynthesis in Paenibacillus alginolyticus DSM 5050 NBRC 15375
Subsystem of EMBL GEMs Paenibacillus alginolyticus DSM 5050 NBRC 15375, a genome-scale metabolic model of Paenibacillus alginolyticus DSM 5050 NBRC 15375. It holds 5 reactions and 6 genes.
The model file names no subsystems; reactions are grouped by the subsystem or pathway that their identifiers have in BiGG, VMH, KEGG or MetaCyc, so a group may be only a fragment of its pathway.

1. Futalosine synthase
   Chorismate + H+ + IMP + Phosphoenolpyruvate => CO2 + 2 Phosphate + Pyruvate + Futalosine  (cytosol)
   Genes: WP_029193015.1

2. Futalosine hydrolase, EC 3.2.2.26
   H2O + Futalosine => Hypoxanthine + De-hypoxanthine futalosine  (cytosol)
   Genes: WP_036635707.1

3. Dehypoxanthinylfutalosine cyclase
   2 S-Adenosyl-L-methionine + 2 Flavodoxin reduced + De-hypoxanthine futalosine => 2 5'-Deoxyadenosine + 2 Flavodoxin semi oxidized + 2 L-Methionine + Cyclic de-hypoxanthine futalosine  (cytosol)
   Genes: WP_029194116.1 or WP_029194778.1

4. 1,4-dihydroxy-6-naphthoate synthase
   Cyclic de-hypoxanthine futalosine => 1,4-Dihydroxy-2-naphthoate + D-Glyceraldehyde  (cytosol)
   Genes: WP_029199183.1

5. Phosphopantothenate-cysteine ligase, EC 6.3.2.5
   D-4'-Phosphopantothenate + CTP + L-Cysteine => N-((R)-4-Phosphopantothenoyl)-L-cysteine + CDP + H+ + Phosphate  (cytosol)
   Genes: WP_029195623.1